Glycolysis / Gluconeogenesis in Streptomyces thermoautotrophicus UBT1
Subsystem of EMBL GEMs Streptomyces thermoautotrophicus UBT1, a genome-scale metabolic model of Streptomyces thermoautotrophicus UBT1. It holds 21 reactions and 35 genes.
The model file names no subsystems; reactions are grouped by the subsystem or pathway that their identifiers have in BiGG, VMH, KEGG or MetaCyc, so a group may be only a fragment of its pathway.

1. Alcohol dehydrogenase (ethanol, NADP), EC 1.1.1.1, 1.1.1.184, 1.1.1.2
   Ethanol + NADP+ ⇌ Acetaldehyde + H+ + NADPH  (cytosol)
   Genes: WP_066883968.1 or WP_066884231.1

2. Enolase, EC 4.2.1.11
   D-Glycerate 2-phosphate ⇌ H2O + Phosphoenolpyruvate  (cytosol)
   Genes: WP_066884189.1

3. Pyruvate kinase, EC 2.7.1.40
   ADP + H+ + Phosphoenolpyruvate → ATP + Pyruvate  (cytosol)
   Genes: WP_066885892.1 or WP_067071052.1

4. L-lactate dehydrogenase, EC 1.1.1.27
   L-Lactate + NAD+ ⇌ H+ + NADH + Pyruvate  (cytosol)
   Genes: WP_066888033.1

5. Phosphoenolpyruvate synthase, EC 2.7.9.2
   ATP + H2O + Pyruvate → AMP + 2 H+ + Phosphoenolpyruvate + Phosphate  (cytosol)
   Genes: WP_066883964.1 or WP_066883966.1

6. Fructose-bisphosphate aldolase, EC 4.1.2.13
   D-Fructose 1,6-bisphosphate ⇌ Dihydroxyacetone phosphate + Glyceraldehyde 3-phosphate  (cytosol)
   Genes: WP_066883284.1 or WP_066887968.1

7. Triose-phosphate isomerase, EC 5.3.1.1
   Dihydroxyacetone phosphate ⇌ Glyceraldehyde 3-phosphate  (cytosol)
   Genes: WP_066885979.1 or WP_067420777.1

8. Glyceraldehyde-3-phosphate dehydrogenase, EC 1.2.1.59
   Glyceraldehyde 3-phosphate + NAD+ + Phosphate ⇌ 3-Phospho-D-glyceroyl phosphate + H+ + NADH  (cytosol)
   Genes: WP_066884959.1 or WP_066885975.1

9. Phosphoglycerate kinase, EC 2.7.2.3
   3-Phospho-D-glycerate + ATP ⇌ 3-Phospho-D-glyceroyl phosphate + ADP  (cytosol)
   Genes: WP_066884962.1 or WP_066885979.1

10. Fructose-bisphosphatase, EC 3.1.3.11
   D-Fructose 1,6-bisphosphate + H2O → D-Fructose 6-phosphate + Phosphate  (cytosol)
   Genes: WP_066884424.1 or WP_066884706.1

11. Glucose 6 phosphate isomerase, EC 5.3.1.9
   Beta D glucose 6 phosphate ⇌ D-Fructose 6-phosphate  (cytosol)
   Genes: WP_066886001.1

12. Glucose-6-phosphate isomerase, EC 5.3.1.9
   D-Glucose 6-phosphate ⇌ D-Fructose 6-phosphate  (cytosol)
   Genes: WP_066886001.1 or WP_066892568.1

13. Glycine-cleavage complex, EC 1.8.1.4
   NAD+ + Dihydrolipolprotein → H+ + NADH + Lipoylprotein  (cytosol)
   Genes: WP_066889460.1 and WP_066890960.1

14. Hexokinase (D-glucose:ATP), EC 2.7.1.2
   ATP + D-Glucose → ADP + D-Glucose 6-phosphate + H+  (cytosol)
   Genes: WP_066884341.1 or WP_066888276.1 or WP_067070878.1

15. PEPCK re, EC 4.1.1.32
   GTP + Oxaloacetate → CO2 + GDP + Phosphoenolpyruvate  (cytosol)
   Genes: WP_066884377.1

16. Phosphoglycerate mutase, EC 5.4.2.12
   D-Glycerate 2-phosphate ⇌ 3-Phospho-D-glycerate  (cytosol)
   Genes: WP_066887732.1 or WP_066888700.1 or WP_066890075.1 or WP_066890388.1 or WP_066891898.1

17. 1,4-alpha-glucan branching enzyme (glycogen -> bglycogen), EC 2.4.1.18
   Glycogen → Branching glycogen  (cytosol)
   Genes: WP_066885159.1

18. Glycogen debranching enzyme (bglycogen -> glycogen), EC 2.4.1.18
   Branching glycogen → Glycogen  (cytosol)
   Genes: WP_067069376.1 or WP_079101867.1

19. Glycogen phosphorylase
   Glycogen + Phosphate → D-Glucose 1-phosphate  (cytosol)
   Genes: WP_066885159.1 or WP_066885171.1

20. Glucose-1-phosphate adenylyltransferase, EC 2.7.7.27
   ATP + D-Glucose 1-phosphate + H+ → ADPglucose + Diphosphate  (cytosol)
   Genes: WP_066884012.1

21. Glycogen synthase (ADPGlc), EC 2.4.1.21
   ADPglucose → ADP + Glycogen + H+  (cytosol)

Genes: WP_066883968.1, WP_066884231.1, WP_066884189.1, WP_066883284.1, WP_066887968.1, WP_066884424.1, WP_066884706.1, WP_066886001.1, WP_066884959.1, WP_066885975.1, WP_066889460.1, WP_066890960.1, WP_066885159.1, WP_066885171.1, WP_067069376.1, WP_079101867.1, WP_066884012.1, WP_066884341.1, WP_066888276.1, WP_067070878.1, WP_066888033.1, WP_066884377.1, WP_066892568.1, WP_066884962.1, WP_066885979.1, WP_066887732.1, WP_066888700.1, WP_066890075.1, WP_066890388.1, WP_066891898.1, WP_066883964.1, WP_066883966.1, WP_066885892.1, WP_067071052.1, WP_067420777.1